Pentose phosphate pathway in Hydrogenobaculum sp. Y04AAS1
Subsystem of KBase model GCF_000020785.1, a genome-scale metabolic model of Hydrogenobaculum sp. Y04AAS1. It holds 8 reactions and 8 genes.
The model file names no subsystems; reactions are grouped by the subsystem or pathway that their identifiers have in BiGG, VMH, KEGG or MetaCyc, so a group may be only a fragment of its pathway.

reaction | equation | compartment | EC | gene rule | PMID
rxn01333_c0: sedoheptulose-7-phosphate:D-glyceraldehyde-3-phosphate glyceronetransferase | Glyceraldehyde3-phosphate + Sedoheptulose7-phosphate <=> D-fructose-6-phosphate + D-Erythrose4-phosphate | cytosol | 2.2.1.2 | HY04AAS1_RS04105 | -
rxn01200_c0: Sedoheptulose-7-phosphate:D-glyceraldehyde-3-phosphate glycolaldehyde transferase | Glyceraldehyde3-phosphate + Sedoheptulose7-phosphate <=> ribose-5-phosphate + D-Xylulose5-phosphate | cytosol | 2.2.1.1 | HY04AAS1_RS06605 | -
rxn00777_c0: D-ribose-5-phosphate aldose-ketose-isomerase | ribose-5-phosphate <=> D-Ribulose5-phosphate | cytosol | 5.3.1.6 | HY04AAS1_RS01870 | -
rxn01116_c0: D-Ribulose-5-phosphate 3-epimerase | D-Ribulose5-phosphate <=> D-Xylulose5-phosphate | cytosol | 5.1.3.1 | HY04AAS1_RS04480 | -
rxn00770_c0: ATP:D-ribose-5-phosphate diphosphotransferase | ATP + ribose-5-phosphate <=> AMP + H+ + PRPP | cytosol | 2.7.6.1 | HY04AAS1_RS00090 | -
rxn01975_c0: beta-D-Glucose-6-phosphate:NADP+ 1-oxoreductase | NADP + beta-D-Glucose 6-phosphate <=> NADPH + H+ + 6-phospho-D-glucono-1-5-lactone | cytosol | 1.1.1.49 | HY04AAS1_RS06465 | -
rxn01476_c0: 6-Phospho-D-glucono-1,5-lactone lactonohydrolase | H2O + 6-phospho-D-glucono-1-5-lactone => H+ + 6-Phospho-D-gluconate | cytosol | 3.1.1.31 | HY04AAS1_RS06470 | -
rxn01115_c0: 6-Phospho-D-gluconate:NADP+ 2-oxidoreductase (decarboxylating) | NADP + 6-Phospho-D-gluconate => NADPH + CO2 + D-Ribulose5-phosphate | cytosol | 1.1.1.351, 1.1.1.44 | HY04AAS1_RS06460 | -

Genes: HY04AAS1_RS01870, HY04AAS1_RS04480, HY04AAS1_RS06470, HY04AAS1_RS04105, HY04AAS1_RS00090, HY04AAS1_RS06460, HY04AAS1_RS06605, HY04AAS1_RS06465